A KEGG organism pathway
Organism: Chromohalobacter canadensis (Prokaryotes > Bacteria > other Gammaproteobacteria > Chromohalobacter)
Projected from a reference pathway through KEGG orthologs, so not all of it need apply to this organism.
Only part of this genome's gene assignments is listed here.

Reactions:
  L-Tyrosine => L-Tyrosyl-tRNA(Tyr). ATP + L-Tyrosine + tRNA(Tyr) <=> AMP + Diphosphate + L-Tyrosyl-tRNA(Tyr) (R02918, EC 6.1.1.1). Catalysed by tyrosyl-tRNA synthetase: tyrS (SR908_09195).
  L-Alanine => L-Alanyl-tRNA. ATP + L-Alanine + tRNA(Ala) <=> AMP + Diphosphate + L-Alanyl-tRNA (R03038, EC 6.1.1.7). Catalysed by alanyl-tRNA synthetase: alaS (SR908_10645).
  L-Arginine => L-Arginyl-tRNA(Arg). ATP + L-Arginine + tRNA(Arg) <=> AMP + Diphosphate + L-Arginyl-tRNA(Arg) (R03646, EC 6.1.1.19). Catalysed by arginyl-tRNA synthetase: argS (SR908_10530).
  L-Asparaginyl-tRNA(Asn) => L-Aspartyl-tRNA(Asn). L-Asparaginyl-tRNA(Asn) + L-Glutamate + Orthophosphate + ADP <=> L-Aspartyl-tRNA(Asn) + L-Glutamine + ATP + H2O (R04212, EC 6.3.5.6). Catalysed by aspartyl-tRNA(Asn)/glutamyl-tRNA(Gln) amidotransferase subunit A: gatA (SR908_02120), SR908_03995, SR908_07310; aspartyl-tRNA(Asn)/glutamyl-tRNA(Gln) amidotransferase subunit B: gatB (SR908_02125); aspartyl-tRNA(Asn)/glutamyl-tRNA(Gln) amidotransferase subunit C: gatC (SR908_02115).
  L-Cysteine => L-Cysteinyl-tRNA(Cys). ATP + L-Cysteine + tRNA(Cys) <=> AMP + Diphosphate + L-Cysteinyl-tRNA(Cys) (R03650, EC 6.1.1.16). Catalysed by cysteinyl-tRNA synthetase: cysS (SR908_01180).
  L-Glutamine => Glutaminyl-tRNA. ATP + L-Glutamine + tRNA(Gln) <=> AMP + Diphosphate + Glutaminyl-tRNA (R03652, EC 6.1.1.18). Catalysed by glutaminyl-tRNA synthetase: SR908_01185.
  Glutaminyl-tRNA => L-Glutamyl-tRNA(Gln). Glutaminyl-tRNA + L-Glutamate + Orthophosphate + ADP <=> L-Glutamyl-tRNA(Gln) + L-Glutamine + ATP + H2O (R03905, EC 6.3.5.7). Catalysed by aspartyl-tRNA(Asn)/glutamyl-tRNA(Gln) amidotransferase subunit A: gatA, SR908_03995, SR908_07310; aspartyl-tRNA(Asn)/glutamyl-tRNA(Gln) amidotransferase subunit B: gatB; aspartyl-tRNA(Asn)/glutamyl-tRNA(Gln) amidotransferase subunit C: gatC.
  Glycine => Glycyl-tRNA(Gly). ATP + Glycine + tRNA(Gly) <=> AMP + Diphosphate + Glycyl-tRNA(Gly) (R03654, EC 6.1.1.14). Catalysed by glycyl-tRNA synthetase alpha chain: glyQ (SR908_08540); glycyl-tRNA synthetase beta chain: glyS (SR908_08535).
  L-Histidine => L-Histidyl-tRNA(His). ATP + L-Histidine + tRNA(His) <=> AMP + Diphosphate + L-Histidyl-tRNA(His) (R03655, EC 6.1.1.21). Catalysed by histidyl-tRNA synthetase: hisS (SR908_05265).
  L-Isoleucine => L-Isoleucyl-tRNA(Ile). ATP + L-Isoleucine + tRNA(Ile) <=> AMP + Diphosphate + L-Isoleucyl-tRNA(Ile) (R03656, EC 6.1.1.5). Catalysed by isoleucyl-tRNA synthetase: ileS (SR908_09870).
  L-Leucine => L-Leucyl-tRNA. ATP + L-Leucine + tRNA(Leu) <=> AMP + Diphosphate + L-Leucyl-tRNA (R03657, EC 6.1.1.4). Catalysed by leucyl-tRNA synthetase: leuS (SR908_02495).
  L-Lysine => L-Lysyl-tRNA. ATP + L-Lysine + tRNA(Lys) <=> AMP + Diphosphate + L-Lysyl-tRNA (R03658, EC 6.1.1.6). Catalysed by lysyl-tRNA synthetase, class II: lysS (SR908_05950).
  L-Methionine => L-Methionyl-tRNA. ATP + L-Methionine + tRNA(Met) <=> AMP + Diphosphate + L-Methionyl-tRNA (R03659, EC 6.1.1.10). Catalysed by methionyl-tRNA synthetase: metG (SR908_01505).
  L-Methionyl-tRNA + 10-Formyltetrahydrofolate <=> Tetrahydrofolate + N-Formylmethionyl-tRNA (R03940, EC 2.1.2.9). Catalysed by methionyl-tRNA formyltransferase: fmt (SR908_05330).
  L-Phenylalanine => L-Phenylalanyl-tRNA(Phe). ATP + L-Phenylalanine + tRNA(Phe) <=> AMP + Diphosphate + L-Phenylalanyl-tRNA(Phe) (R03660, EC 6.1.1.20). Catalysed by phenylalanyl-tRNA synthetase alpha chain: pheS (SR908_16605); phenylalanyl-tRNA synthetase beta chain: pheT (SR908_16610).
  L-Proline => L-Prolyl-tRNA(Pro). ATP + L-Proline + tRNA(Pro) <=> AMP + Diphosphate + L-Prolyl-tRNA(Pro) (R03661, EC 6.1.1.15). Catalysed by prolyl-tRNA synthetase: SR908_01610.
  L-Serine => L-Seryl-tRNA(Ser). ATP + L-Serine + tRNA(Ser) <=> AMP + Diphosphate + L-Seryl-tRNA(Ser) (R03662, EC 6.1.1.11). Catalysed by seryl-tRNA synthetase: serS (SR908_02340).
  L-Threonine => L-Threonyl-tRNA(Thr). ATP + L-Threonine + tRNA(Thr) <=> AMP + Diphosphate + L-Threonyl-tRNA(Thr) (R03663, EC 6.1.1.3). Catalysed by threonyl-tRNA synthetase: thrS (SR908_16585).
  L-Tryptophan => L-Tryptophanyl-tRNA(Trp). ATP + L-Tryptophan + tRNA(Trp) <=> AMP + Diphosphate + L-Tryptophanyl-tRNA(Trp) (R03664, EC 6.1.1.2). Catalysed by tryptophanyl-tRNA synthetase: SR908_05825.
  L-Valine => L-Valyl-tRNA(Val). ATP + L-Valine + tRNA(Val) <=> AMP + Diphosphate + L-Valyl-tRNA(Val) (R03665, EC 6.1.1.9). Catalysed by valyl-tRNA synthetase: SR908_05610.
  L-Aspartate => L-Aspartyl-tRNA(Asp). tRNA(Asp) + L-Aspartate + ATP <=> L-Aspartyl-tRNA(Asp) + Diphosphate + AMP (R05577, EC 6.1.1.12). Catalysed by aspartyl-tRNA synthetase: aspS (SR908_00105).
  L-Glutamate => L-Glutamyl-tRNA(Glu). tRNA(Glu) + L-Glutamate + ATP <=> L-Glutamyl-tRNA(Glu) + Diphosphate + AMP (R05578, EC 6.1.1.17). Catalysed by glutamyl-tRNA synthetase: gltX (SR908_13710).
  L-Serine => L-Seryl-tRNA(Sec). ATP + L-Serine + tRNA(Sec) <=> AMP + Diphosphate + L-Seryl-tRNA(Sec) (R08218, EC 6.1.1.11). Catalysed by seryl-tRNA synthetase: serS.

Other genes on the map:
  SR908_14945: tRNA-Asn [K14220]
  SR908_14955: tRNA-Asn [K14220]
  SR908_09205: tRNA-Ile [K14227]
  SR908_10000: tRNA-Ile [K14227]

Name of this pathway: Aminoacyl-tRNA biosynthesis - Chromohalobacter canadensis
KEGG pathway ccag00970
Class: Genetic Information Processing > Translation
